A KEGG organism pathway
Organism: Algoriphagus sp. NBT04N3 (Prokaryotes > Bacteria > Bacteroidota > Algoriphagus)
Projected from a reference pathway through KEGG orthologs, so not all of it need apply to this organism.

## Reaction sequence 1 (genes listed for only part of it)
1) Acetyl-CoA + Oxaloacetate <=> Citrate. Citrate + CoA <=> Acetyl-CoA + H2O + Oxaloacetate (R00351, EC 2.3.3.1). Catalysed by citrate synthase: GYM62_03575.
2) Citrate <=> cis-Aconitate. Citrate <=> cis-Aconitate + H2O (R01325, EC 4.2.1.3). Catalysed by aconitate hydratase A / 2-methylisocitrate dehydratase: GYM62_09015, acnA (GYM62_12810).
3) cis-Aconitate <=> Isocitrate. Isocitrate <=> cis-Aconitate + H2O (R01900, EC 4.2.1.3). Catalysed by aconitate hydratase A / 2-methylisocitrate dehydratase: GYM62_09015, acnA.
4) Isocitrate => Glyoxylate. Reaction R00479. No gene is listed for this step.
5) Acetyl-CoA + Glyoxylate => (S)-Malate. Reaction R00472 or R00473 then R10612. No gene is listed for this step.
6) (S)-Malate <=> Oxaloacetate. (S)-Malate + NAD+ <=> Oxaloacetate + NADH + H+ (R00342, EC 1.1.1.37). Catalysed by malate dehydrogenase: mdh (GYM62_14000).

## Reaction sequence 2
1) Propanoyl-CoA => (S)-Methylmalonyl-CoA. ATP + Propanoyl-CoA + HCO3- <=> ADP + Orthophosphate + (S)-Methylmalonyl-CoA (R01859, EC 6.4.1.3). Catalysed by propionyl-CoA carboxylase beta subunit: GYM62_13795.
2) (S)-Methylmalonyl-CoA => (R)-Methylmalonyl-CoA. (R)-Methylmalonyl-CoA <=> (S)-Methylmalonyl-CoA (R02765, EC 5.1.99.1). Catalysed by methylmalonyl-CoA/ethylmalonyl-CoA epimerase: mce (GYM62_04300).
3) (R)-Methylmalonyl-CoA <=> Succinyl-CoA (R00833, EC 5.4.99.2). Catalysed by methylmalonyl-CoA mutase: scpA (GYM62_02545), GYM62_02550.

## Further reactions
* Acetyl-CoA => Acetoacetyl-CoA. 2 Acetyl-CoA <=> CoA + Acetoacetyl-CoA (R00238, EC 2.3.1.9). Catalysed by acetyl-CoA C-acetyltransferase: GYM62_08210.
* (2S)-Ethylmalonyl-CoA <=> (2R)-Ethylmalonyl-CoA (R09979, EC 5.1.99.1). Catalysed by methylmalonyl-CoA/ethylmalonyl-CoA epimerase: mce.
* Hydrogen peroxide => Oxygen. 2 Hydrogen peroxide <=> Oxygen + 2 H2O (R00009, EC 1.11.1.6). Catalysed by catalase: GYM62_19060.
* Glycine => L-Serine. 5,10-Methylenetetrahydrofolate + Glycine + H2O <=> Tetrahydrofolate + L-Serine (R00945, EC 2.1.2.1). Catalysed by glycine hydroxymethyltransferase: GYM62_16755.
* Hydroxypyruvate => D-Glycerate. D-Glycerate + NAD+ <=> Hydroxypyruvate + NADH + H+ (R01388, EC 1.1.1.81). Catalysed by glyoxylate/hydroxypyruvate reductase: GYM62_05845.
* Hydroxypyruvate => D-Glycerate. D-Glycerate + NADP+ <=> Hydroxypyruvate + NADPH + H+ (R01392, EC 1.1.1.79, 1.1.1.81). Catalysed by glyoxylate/hydroxypyruvate reductase: GYM62_05845.
* Glycine => Ammonia. Glycine + Tetrahydrofolate + NAD+ <=> 5,10-Methylenetetrahydrofolate + Ammonia + CO2 + NADH + H+ (R01221, EC 1.4.1.27). Catalysed by glycine cleavage system P protein (glycine dehydrogenase): gcvP (GYM62_20590); dihydrolipoyl dehydrogenase: lpdA (GYM62_00100), lpdA (GYM62_20180); glycine cleavage system T protein (aminomethyltransferase): gcvT (GYM62_04290); glycine cleavage system H protein: gcvH (GYM62_11445).
* Glycolate <=> Glyoxylate. Glycolate + NADP+ <=> Glyoxylate + NADPH + H+ (R00465, EC 1.1.1.79). Catalysed by glyoxylate/hydroxypyruvate reductase: GYM62_05845.
* L-Glutamate => L-Glutamine. ATP + L-Glutamate + Ammonia <=> ADP + Orthophosphate + L-Glutamine (R00253, EC 6.3.1.2). Catalysed by glutamine synthetase: GYM62_04515.
* Hydroxypyruvate <=> 2-Hydroxy-3-oxopropanoate (R01394, EC 5.3.1.22). Catalysed by hydroxypyruvate isomerase: GYM62_18085, GYM62_20875.
* D-Glycerate => 2-Phospho-D-glycerate. D-Glycerate + ATP <=> 2-Phospho-D-glycerate + ADP (R08572, EC 2.7.1.165). Catalysed by glycerate 2-kinase: GYM62_06220.
* Acetate => Acetyl-CoA. ATP + Acetate + CoA <=> AMP + Diphosphate + Acetyl-CoA (R00235, EC 6.2.1.1). Catalysed by acetyl-CoA synthetase: acs (GYM62_16705).
* 4-Hydroxy-2-oxoglutarate <=> Pyruvate + Glyoxylate (R00470, EC 4.1.3.42). Catalysed by 2-dehydro-3-deoxyphosphogluconate aldolase / (4S)-4-hydroxy-2-oxoglutarate aldolase: GYM62_06800.
* N-Formylderivatives => Formate. 10-Formyltetrahydrofolate + H2O <=> Formate + Tetrahydrofolate (R00944, EC 3.5.1.10). Catalysed by formyltetrahydrofolate deformylase: purU (GYM62_16870).

This pathway is Glyoxylate and dicarboxylate metabolism - Algoriphagus sp. NBT04N3.
KEGG pathway algo00630
Class: Metabolism > Carbohydrate metabolism

## Modules complete in this genome
* Glycine cleavage system (M00621)
